One subsystem of EMBL GEMs Glaciibacter superstes DSM 21135, a genome-scale metabolic model of Glaciibacter superstes DSM 21135: 5 reactions and 2 genes.
The model file names no subsystems; reactions are grouped by the subsystem or pathway that their identifiers have in BiGG, VMH, KEGG or MetaCyc, so a group may be only a fragment of its pathway.

- H2O + 2-Methylprop-2-enoyl-CoA → (S)-3-Hydroxyisobutyryl-CoA in the cytosol. 3-hydroxyacyl-CoA dehydratase (3-hydroxyisobutyryl-CoA) (mitochondria) (EC 4.2.1.17), no gene assigned.
- H2O + Trans-2-Methylbut-2-enoyl-CoA ⇌ (S)-3-Hydroxy-2-methylbutyryl-CoA in the cytosol. 2 Methylprop 2 enoyl CoA  2 Methylbut 2 enoyl CoA (EC 4.2.1.17), encoded by WP_022885288.1.
- NAD+ + (S)-3-Hydroxy-2-methylbutyryl-CoA ⇌ H+ + NADH + 2-Methyl-3-acetoacetyl-CoA in the cytosol. 3 hydroxyacyl CoA dehydrogenase  2 Methylacetoacetyl CoA (EC 1.1.1.35), no gene assigned.
- CoA + 2-Methyl-3-acetoacetyl-CoA → Acetyl-CoA + Propanoyl-CoA in the cytosol. 2-Methylacetyl-CoA thiolase (EC 2.3.1.9), encoded by WP_084697083.1.
- (S)-3-Methyl-2-oxopentanoate + CoA + NAD+ → CO2 + NADH + 2-Methylbutanoyl-CoA in the cytosol. 2-oxoisovalerate dehydrogenase (acylating; 3-methyl-2-oxopentanoate) (EC 1.2.1.25), no gene assigned.

Subsystem: Valine, leucine and isoleucine degradation